Organism: Blastochloris viridis ATCC 19567, genome GCF_001402875.1 (Alphaproteobacteria); 5 of 6 orthologous groups of one pathway present.

- GlnA, Glutamine synthetase (COG0174; EC 6.3.1.2): BVIR_RS05050 (WP_055036713.1, 469 aa), BVIR_RS13565 (WP_055038139.1, 465 aa)
  L-glutamate + NH4(+) + ATP = L-glutamine + ADP + phosphate + H(+)
- GltB1, Glutamate synthase domain 1 (COG0067; EC 1.4.1.13): BVIR_RS12480 (WP_055037954.1, 1573 aa)
  2 L-glutamate + NADP(+) = L-glutamine + 2-oxoglutarate + NADPH + H(+)
- GltB2, Glutamate synthase domain 2 (COG0069; EC 1.4.1.13): BVIR_RS12480 (WP_055037954.1, 1573 aa)
  2 L-glutamate + NADP(+) = L-glutamine + 2-oxoglutarate + NADPH + H(+)
- GltB3, Glutamate synthase domain 3 (COG0070; EC 1.4.1.13): BVIR_RS12480 (WP_055037954.1, 1573 aa)
  2 L-glutamate + NADP(+) = L-glutamine + 2-oxoglutarate + NADPH + H(+)
- GltD, NADPH-dependent glutamate synthase small chain (COG0493; EC 1.4.1.13): BVIR_RS11150 (WP_055037730.1, 946 aa), BVIR_RS12485 (WP_055037955.1, 475 aa), BVIR_RS14380 (WP_236823617.1, 639 aa)
  2 L-glutamate + NADP(+) = L-glutamine + 2-oxoglutarate + NADPH + H(+)
Not found in this genome: GdhA (COG0334)

Pathway or system: Glutamine biosynthesis.
